Pathway: Terpenoid backbone biosynthesis - Sphingomonas qomolangmaensis
KEGG pathway sqo00900
Organism: Sphingomonas qomolangmaensis (Prokaryotes > Bacteria > Alphaproteobacteria > Sphingomonas)
Derived from the reference map by orthology, which does not show that the pathway is active here.
Class: Metabolism > Metabolism of terpenoids and polyketides

Terpenoids, also known as isoprenoids, are a large class of natural products consisting of isoprene (C5) units. There are two biosynthetic pathways, the mevalonate pathway and the non-mevalonate pathway or the MEP/DOXP pathway, for the terpenoid building blocks: isopentenyl diphosphate (IPP) and dimethylallyl diphosphate (DMAPP). The action of prenyltransferases then generates higher-order building blocks: geranyl diphosphate (GPP), farsenyl diphosphate (FPP), and geranylgeranyl diphosphate (GGPP), which are the precursors of monoterpenoids (C10), sesquiterpenoids (C15), and diterpenoids (C20), respectively. Condensation of these building blocks gives rise to the precursors of sterols (C30) and carotenoids (C40). The MEP/DOXP pathway is absent in higher animals and fungi, but in green plants the MEP/DOXP and mevalonate pathways co-exist in separate cellular compartments. The MEP/DOXP pathway, operating in the plastids, is responsible for the formation of essential oil monoterpenes and linalyl acetate, some sesquiterpenes, diterpenes, and carotenoids and phytol. The mevalonate pathway, operating in the cytosol, gives rise to triterpenes, sterols, and most sesquiterpenes.

## C5 isoprenoid biosynthesis, non-mevalonate pathway (module M00096, partly present)
Step 1: D-Glyceraldehyde 3-phosphate + Pyruvate <=> 1-Deoxy-D-xylulose 5-phosphate. Pyruvate + D-Glyceraldehyde 3-phosphate <=> 1-Deoxy-D-xylulose 5-phosphate + CO2 (R05636, EC 2.2.1.7). Catalysed by 1-deoxy-D-xylulose-5-phosphate synthase: dxs (NMP03_00900).
Step 2: 1-Deoxy-D-xylulose 5-phosphate => 2-C-Methyl-D-erythritol 4-phosphate. 2-C-Methyl-D-erythritol 4-phosphate + NADP+ <=> 1-Deoxy-D-xylulose 5-phosphate + NADPH + H+ (R05688, EC 1.1.1.267). Catalysed by 1-deoxy-D-xylulose-5-phosphate reductoisomerase: NMP03_04155.
Step 3: 2-C-Methyl-D-erythritol 4-phosphate => 4-(Cytidine 5'-diphospho)-2-C-methyl-D-erythritol. 2-C-Methyl-D-erythritol 4-phosphate + CTP <=> 4-(Cytidine 5'-diphospho)-2-C-methyl-D-erythritol + Diphosphate (R05633, EC 2.7.7.60). Catalysed by 2-C-methyl-D-erythritol 4-phosphate cytidylyltransferase / 2-C-methyl-D-erythritol 2,4-cyclodiphosphate synthase: NMP03_04405.
Step 4: 4-(Cytidine 5'-diphospho)-2-C-methyl-D-erythritol => 2-Phospho-4-(cytidine 5'-diphospho)-2-C-methyl-D-erythritol. 4-(Cytidine 5'-diphospho)-2-C-methyl-D-erythritol + ATP <=> 2-Phospho-4-(cytidine 5'-diphospho)-2-C-methyl-D-erythritol + ADP (R05634, EC 2.7.1.148). Catalysed by 4-diphosphocytidyl-2-C-methyl-D-erythritol kinase: NMP03_04670.
Step 5: 2-Phospho-4-(cytidine 5'-diphospho)-2-C-methyl-D-erythritol => 2-C-Methyl-D-erythritol 2,4-cyclodiphosphate. 2-Phospho-4-(cytidine 5'-diphospho)-2-C-methyl-D-erythritol <=> 2-C-Methyl-D-erythritol 2,4-cyclodiphosphate + CMP (R05637, EC 4.6.1.12). Catalysed by 2-C-methyl-D-erythritol 4-phosphate cytidylyltransferase / 2-C-methyl-D-erythritol 2,4-cyclodiphosphate synthase: NMP03_04405.
Step 6: 2-C-Methyl-D-erythritol 2,4-cyclodiphosphate => 1-Hydroxy-2-methyl-2-butenyl 4-diphosphate. 2-C-Methyl-D-erythritol 2,4-cyclodiphosphate + 2 Reduced ferredoxin <=> 1-Hydroxy-2-methyl-2-butenyl 4-diphosphate + H2O + 2 Oxidized ferredoxin (R08689, EC 1.17.7.1). Catalysed by (E)-4-hydroxy-3-methylbut-2-enyl-diphosphate synthase: ispG (NMP03_13185). Alternatively: 1-Hydroxy-2-methyl-2-butenyl 4-diphosphate + H2O + Oxidized flavodoxin <=> 2-C-Methyl-D-erythritol 2,4-cyclodiphosphate + Reduced flavodoxin (R10859, EC 1.17.7.3). Catalysed by (E)-4-hydroxy-3-methylbut-2-enyl-diphosphate synthase: ispG.
Step 7: 1-Hydroxy-2-methyl-2-butenyl 4-diphosphate => Isopentenyl diphosphate. 1-Hydroxy-2-methyl-2-butenyl 4-diphosphate + 2 Reduced ferredoxin + 2 H+ <=> Isopentenyl diphosphate + 2 Oxidized ferredoxin + H2O (R05884, EC 1.17.7.4). Catalysed by 4-hydroxy-3-methylbut-2-en-1-yl diphosphate reductase: ispH (NMP03_09160).
Step 8: Isopentenyl diphosphate <=> Dimethylallyl diphosphate. Reaction R01123. No gene is listed for this step.

## C10-C20 isoprenoid biosynthesis, bacteria (module M00364, partly present)
Step 1: Dimethylallyl diphosphate + Isopentenyl diphosphate => Geranyl diphosphate. Dimethylallyl diphosphate + Isopentenyl diphosphate <=> Diphosphate + Geranyl diphosphate (R01658, EC 2.5.1.1). Catalysed by farnesyl diphosphate synthase: NMP03_00580.
Step 2: Geranyl diphosphate + Isopentenyl diphosphate => trans,trans-Farnesyl diphosphate. Geranyl diphosphate + Isopentenyl diphosphate <=> Diphosphate + trans,trans-Farnesyl diphosphate (R02003, EC 2.5.1.10). Catalysed by farnesyl diphosphate synthase: NMP03_00580.
Step 3: trans,trans-Farnesyl diphosphate + Isopentenyl diphosphate => Geranylgeranyl diphosphate. Reaction R02061. No gene is listed for this step.

## Further reactions
  Acetyl-CoA <=> Acetoacetyl-CoA. 2 Acetyl-CoA <=> CoA + Acetoacetyl-CoA (R00238, EC 2.3.1.9). Catalysed by acetyl-CoA C-acetyltransferase: NMP03_00520, NMP03_06725, NMP03_09600, NMP03_13000.
  1-Hydroxy-2-methyl-2-butenyl 4-diphosphate => Dimethylallyl diphosphate. Dimethylallyl diphosphate + 2 Oxidized ferredoxin + H2O <=> 1-Hydroxy-2-methyl-2-butenyl 4-diphosphate + 2 Reduced ferredoxin + 2 H+ (R08210, EC 1.17.7.4). Catalysed by 4-hydroxy-3-methylbut-2-en-1-yl diphosphate reductase: ispH.
  trans,trans-Farnesyl diphosphate => di-trans,poly-cis-Undecaprenyl diphosphate. trans,trans-Farnesyl diphosphate + 8 Isopentenyl diphosphate <=> di-trans,poly-cis-Undecaprenyl diphosphate + 8 Diphosphate (R06447, EC 2.5.1.31). Catalysed by undecaprenyl diphosphate synthase: NMP03_04145.
  trans,trans-Farnesyl diphosphate => all-trans-Octaprenyl diphosphate. trans,trans-Farnesyl diphosphate + 5 Isopentenyl diphosphate <=> all-trans-Octaprenyl diphosphate + 5 Diphosphate (R09248, EC 2.5.1.90). Catalysed by octaprenyl-diphosphate synthase: NMP03_12975.
  Geranylgeranyl diphosphate => Phytyl diphosphate. Geranylgeranyl diphosphate + 3 H+ + 3 NADPH <=> Phytyl diphosphate + 3 NADP+ (R02063, EC 1.3.1.83). Catalysed by geranylgeranyl diphosphate/geranylgeranyl-bacteriochlorophyllide a reductase: NMP03_02265.

## Compounds on the reference map, across all species
Pyruvate; Acetyl-CoA; D-Glyceraldehyde 3-phosphate; Isopentenyl diphosphate; Dimethylallyl diphosphate; Acetoacetyl-CoA; Geranyl diphosphate; Geranylgeranyl diphosphate; (S)-3-Hydroxy-3-methylglutaryl-CoA; (R)-Mevalonate; trans,trans-Farnesyl diphosphate; (R)-5-Phosphomevalonate; (2E,6E)-Farnesol; (R)-5-Diphosphomevalonate; all-trans-Hexaprenyl diphosphate; cis-1,4-Polyisoprene; 2-trans,6-trans-Farnesal; all-trans-Nonaprenyl diphosphate; all-trans-Octaprenyl diphosphate; all-trans-Heptaprenyl diphosphate; Protein C-terminal S-farnesyl-L-cysteine; di-trans,poly-cis-Undecaprenyl diphosphate; Protein C-terminal S-farnesyl-L-cysteine methyl ester; Phytyl diphosphate; ditrans,polycis-Polyprenyl diphosphate; Polyprenol; 2-C-Methyl-D-erythritol 4-phosphate; 4-(Cytidine 5'-diphospho)-2-C-methyl-D-erythritol; 2-Phospho-4-(cytidine 5'-diphospho)-2-C-methyl-D-erythritol; 1-Deoxy-D-xylulose 5-phosphate; 2-C-Methyl-D-erythritol 2,4-cyclodiphosphate; 1-Hydroxy-2-methyl-2-butenyl 4-diphosphate; Isoprene; 2-cis,6-trans-Farnesyl diphosphate; all-trans-Decaprenyl diphosphate; trans,octacis-Decaprenyl diphosphate; Farnesylcysteine; 2-cis,6-cis-Farnesyl diphosphate; tritrans,heptacis-Undecaprenyl diphosphate; trans,polycis-Polyprenyl diphosphate; S-Farnesyl protein; trans,trans-Farnesyl phosphate; Isopentenyl phosphate; (R)-Mevalonate 3-phosphate; (R)-Mevalonate 3,5-bisphosphate; trans-Anhydromevalonate 5-phosphate

## Related pathways
  Glycolysis / Gluconeogenesis; Ubiquinone and other terpenoid-quinone biosynthesis; Cysteine and methionine metabolism; Carotenoid biosynthesis
